Organism: Thiocystis violascens DSM 198. Proteins placed by automatic annotation (unreviewed entries).

Sub-pathway: isocitrate from oxaloacetate
Step 1 of 2: citrate synthase (unknown stereospecificity) (EC 2.3.3.16); citrate (Si)-synthase (EC 2.3.3.1). Genes: Thivi_0521 (I3Y6G3), Thivi_2850 (I3YCP4)
  oxaloacetate + acetyl-CoA + H2O = citrate + CoA + H(+) [RHEA:16845]
Step 1 of 2: citrate synthase (unknown stereospecificity) (EC 2.3.3.16); citrate (Si)-synthase (EC 2.3.3.1); 2-methylcitrate synthase (EC 2.3.3.5). Genes: Thivi_3241 (I3YDP8)
  oxaloacetate + acetyl-CoA + H2O = citrate + CoA + H(+) [RHEA:16845]
  propanoyl-CoA + oxaloacetate + H2O = (2S,3S)-2-methylcitrate + CoA + H(+) [RHEA:23780]
Step 2 of 2: aconitate hydratase (EC 4.2.1.3). Genes: Thivi_1892 (I3YA42)
  citrate = D-threo-isocitrate [RHEA:10336]

Sub-pathway: succinate from succinyl-CoA (ligase route)
Step 1 of 1: succinate--CoA ligase (ADP-forming) (EC 6.2.1.5); succinate--CoA ligase (GDP-forming) (EC 6.2.1.4). Genes: sucC (Thivi_3357, I3YE09), sucD (Thivi_3358, I3YE10)
  succinate + ATP + CoA = succinyl-CoA + ADP + phosphate [RHEA:17661]
  GTP + succinate + CoA = succinyl-CoA + GDP + phosphate [RHEA:22120]

Sub-pathway: fumarate from succinate (eukaryal route)
Step 1 of 1: succinate dehydrogenase (EC 1.3.5.1). Genes: Thivi_4349 (I3YGP0)
  a quinone + succinate = fumarate + a quinol [RHEA:40523]

Not placed at a step:
Other members. Genes: Thivi_4350 (I3YGP1)

Pathway: tricarboxylic acid cycle (carbohydrate metabolism) in Thiocystis violascens DSM 198.
